# Cell cycle organisation > mitosis and meiosis > chromatin condensation > condensin II complex > component CAP-D2B

Organism: Anthoceros agrestis
Source: MapMan bin assignment (PLAZA 5.0)

Genes assigned to this bin (2):
- AagrBONN_evm.TU.Sc2ySwM_368.2199
- AagrBONN_evm.TU.Sc2ySwM_117.1301

Identifier: 13.3.1.3.1
Parent bin: Cell cycle organisation > mitosis and meiosis > chromatin condensation > condensin II complex
